Proline biosynthesis in Sarcina JB2

Genome GCF_015708635.1 (Clostridia); 3 of 4 orthologous groups present.

- ProB, Glutamate 5-kinase (COG0263; EC 2.7.2.11): HH195_RS10525 (WP_196371048.1, 269 aa)
  L-glutamate + ATP = L-glutamyl 5-phosphate + ADP
- ProA, Gamma-glutamyl phosphate reductase (COG0014; EC 1.2.1.41): HH195_RS10520 (WP_196371047.1, 416 aa)
  L-glutamate 5-semialdehyde + phosphate + NADP(+) = L-glutamyl 5-phosphate + NADPH + H(+)
- ProC, Pyrroline-5-carboxylate reductase (COG0345; EC 1.5.1.2): HH195_RS11275 (WP_195926922.1, 266 aa)
  (1) L-proline + NAD(+) = (S)-1-pyrroline-5-carboxylate + NADH + 2 H(+). (2) L-proline + NADP(+) = (S)-1-pyrroline-5-carboxylate + NADPH + 2 H(+)
Not found in this genome: OCDMu (COG2423)
